Organism: Gluconobacter morbifer G707. Proteins placed by automatic annotation (unreviewed entries).

Sub-pathway: pyridoxine 5'-phosphate from D-erythrose 4-phosphate
Step 4 of 5: 4-hydroxythreonine-4-phosphate dehydrogenase (EC 1.1.1.262). Genes: pdxA (GMO_10400, G6XIU4)
  4-(phosphooxy)-L-threonine + NAD(+) = 3-amino-2-oxopropyl phosphate + CO2 + NADH [RHEA:32275]
Step 5 of 5: pyridoxine 5'-phosphate synthase (EC 2.6.99.2). Genes: pdxJ (GMO_10410, G6XIU5)
  3-amino-2-oxopropyl phosphate + 1-deoxy-D-xylulose 5-phosphate = pyridoxine 5'-phosphate + phosphate + 2 H2O + H(+) [RHEA:15265]

Pathway: pyridoxine 5'-phosphate biosynthesis (cofactor biosynthesis) in Gluconobacter morbifer G707.
